DTTP biosynthesis in Kribbella turkmenica

Class: Pyrimidine metabolism. Proteins placed by automatic annotation (unreviewed entries).

Member: thymidylate synthase (EC 2.1.1.45). Genes: thyA (E1218_26510, A0A4R4WPF9)
  dUMP + (6R)-5,10-methylene-5,6,7,8-tetrahydrofolate = 7,8-dihydrofolate + dTMP [RHEA:12104]
